One subsystem of 627089.4 (emmamglass/ProbioticsAndWomensHealth), a genome-scale metabolic model of Mycobacterium simulans: 6 reactions and 4 genes.
The model file names no subsystems; reactions are grouped by the subsystem or pathway that their identifiers have in BiGG, VMH, KEGG or MetaCyc, so a group may be only a fragment of its pathway.
The model names genes by KEGG entries, such as sco:SCO5075. These are probably homologs, not this organism's own genes.

1. epsilon-rhodomycin-T acylhydrolase
   epsilon-Rhodomycin T + H2O <=> 15-Demethoxy-epsilon-rhodomycin + H+ + Methanol  (cytosol)
   Genes: ag:AAA83422

2. rxn04527
   (S)-DNPA + 2 H+ <=> 5-Deoxodihydrokalafungin  (cytosol)
   Genes: sco:SCO5075

3. aclacinomycin N:oxygen oxidoreductase, EC 1.1.3.-, 1.1.3.45
   (1R,2R,4S)-2-ethyl-2,7-dihydroxy-1-(methoxycarbonyl)-6,11-dioxo-4-{[2,3,6-trideoxy-4-O-{2,6-dideoxy-4-O-[(2S,5S,6S)-5-hydroxy-6-methyltetrahydro-2H-pyran-2-yl]-alpha-L-lyxo-hexopyranosyl}-3-(dimethylammonio)-alpha-L-lyxo-hexopyranosyl]oxy}-1,2,3,4,6,11-hexahydrotetracen-5-olate + O2 => (1R,2R,4S)-2-ethyl-2,7-dihydroxy-1-(methoxycarbonyl)-6,11-dioxo-4-{[2,3,6-trideoxy-4-O-{2,6-dideoxy-4-O-[(2R,6S)-6-methyl-5-oxotetrahydro-2H-pyran-2-yl]-alpha-L-lyxo-hexopyranosyl}-3-(dimethylammonio)-alpha-L-lyxo-hexopyranosyl]oxy}-1,2,3,4,6,11-hexahydrotetracen-5-olate + H2O2  (cytosol)
   Genes: ag:ABI15166

4. aclacinomycin A:oxygen oxidoreductase, EC 1.3.3.-, 1.3.3.14
   O2 + (1R,2R,4S)-2-ethyl-2,7-dihydroxy-1-(methoxycarbonyl)-6,11-dioxo-4-{[2,3,6-trideoxy-4-O-{2,6-dideoxy-4-O-[(2R,6S)-6-methyl-5-oxotetrahydro-2H-pyran-2-yl]-alpha-L-lyxo-hexopyranosyl}-3-(dimethylammonio)-alpha-L-lyxo-hexopyranosyl]oxy}-1,2,3,4,6,11-hexahydrotetracen-5-olate => (1R,2R,4S)-2-ethyl-2,7-dihydroxy-1-(methoxycarbonyl)-6,11-dioxo-4-{[2,3,6-trideoxy-4-O-{2,6-dideoxy-4-O-[(2R,6S)-6-methyl-5-oxo-5,6-dihydro-2H-pyran-2-yl]-alpha-L-lyxo-hexopyranosyl}-3-(dimethylazaniumyl)-alpha-L-lyxo-hexopyranosyl]oxy}-1,2,3,4,6,11-hexahydrotetracen-5-olate + H2O2  (cytosol)
   Genes: ag:ABI15166

5. S-Adenosyl-L-Methionine:Aklanonic-Acid O-Methyltransferase, EC 2.1.1.-, 2.1.1.288
   Aklanonic acid + S-Adenosyl-L-methionine <=> Aklanonic acid methyl ester + S-Adenosyl-homocysteine  (cytosol)
   Genes: ag:AAF70111

6. S-Adenosyl-L-Methionine:Nogalonic-Acid O-Methyltransferase, EC 2.1.1.-
   Nogalonic acid + S-Adenosyl-L-methionine <=> NAME + S-Adenosyl-homocysteine  (cytosol)
   Genes: ag:AAF70111

Genes: ag:AAA83422, sco:SCO5075, ag:ABI15166, ag:AAF70111

Subsystem: Biosynthesis of type II polyketide products